Biotin biosynthesis in Streptococcus agalactiae 2603VR

Genome GCF_000007265.1 (Bacilli); 3 of 8 orthologous groups present.

- UbiE, Ubiquinone/menaquinone biosynthesis C-methylase UbiE/MenG (COG2226): SAG_RS06710 (WP_000468966.1, 242 aa), SAG_RS09680 (WP_000596036.1, 188 aa), SAG_RS11460 (WP_000959497.1, 283 aa)
- BioB, Biotin synthase (COG0502; EC 2.8.1.6): SAG_RS05150 (WP_000009961.1, 330 aa)
- BirA2, Biotin-protein ligase (COG0340; EC 6.3.4.15): SAG_RS06925 (WP_001872319.1, 311 aa)
Not found in this genome: CypX (COG2124), BioW (COG1424), BioF (COG0156), BioA (COG0161), BioD (COG0132)
